MapMan bin: RNA biosynthesis > transcriptional activation > GeBP transcription factor
Species: Arabidopsis thaliana
Database: MapMan bin assignment (Mercator4 X4, Ensembl Plants 39)
Identifier: 15.7.28
Parent bin: RNA biosynthesis > transcriptional activation

Genes assigned to this bin (20):
AT4G00238, AT2G25650, AT2G01370, AT2G20613, AT5G28040, AT4G00610, AT3G04930, AT2G36340, AT4G00270, AT1G55950, AT4G00390, AT1G61730, AT1G66420, AT1G44810, AT5G14280, AT1G11510, AT4G25210, AT4G00232, AT4G01260, AT4G00250
